23S rRNA modification in Oerskovia KBS0722

Genome GCF_005937995.2 (Actinomycetota); 2 of 12 orthologous groups present.

- RlmN, 23S rRNA A2503 and tRNA A37 adenine C2-methylase RlmN (COG0820; EC 2.1.1.192): FFI11_RS11205 (WP_138824800.1, 378 aa)
  (1) adenosine(2503) in 23S rRNA + 2 reduced [2Fe-2S]-[ferredoxin] + 2 S-adenosyl-L-methionine = 2-methyladenosine(2503) in 23S rRNA + 5'-deoxyadenosine + L-methionine + 2 oxidized [2Fe-2S]-[ferredoxin] + S-adenosyl-L-homocysteine. (2) adenosine(37) in tRNA + 2 reduced [2Fe-2S]-[ferredoxin] + 2 S-adenosyl-L-methionine = 2-methyladenosine(37) in tRNA + 5'-deoxyadenosine + L-methionine + 2 oxidized [2Fe-2S]-[ferredoxin] + S-adenosyl-L-homocysteine
- RluA, 23S rRNA- or tRNA-specific pseudouridine synthase RluA (COG0564; EC 5.4.99.28;EC 5.4.99.29): FFI11_RS08820 (WP_246857822.1, 332 aa), FFI11_RS11745 (WP_138824716.1, 312 aa)
  uridine(32) in tRNA = pseudouridine(32) in tRNA; uridine(746) in 23S rRNA = pseudouridine(746) in 23S rRNA
Not found in this genome: RlmE (COG0293), RlmF (COG3129), RlmH (COG1576), RlmJ (COG2961), RlmK (COG1092), RlmL (COG0116), RlmM (COG2933), RlhA (COG0826), MrnC (COG1939), YhaM (COG3481)
